A KEGG organism pathway
Organism: Camelus bactrianus (Bactrian camel) (Eukaryotes > Animals > Mammals > Artiodactyla)
The steps and any description are KEGG's general ones. This genome's genes are matched to them by orthology.

Reaction sequence 1
1) Propanoyl-CoA => (S)-Methylmalonyl-CoA. ATP + Propanoyl-CoA + HCO3- <=> ADP + Orthophosphate + (S)-Methylmalonyl-CoA (R01859, EC 6.4.1.3). Catalysed by propionyl-CoA carboxylase alpha subunit: PCCA (105072655); propionyl-CoA carboxylase beta subunit: PCCB (105063242).
2) (S)-Methylmalonyl-CoA => (R)-Methylmalonyl-CoA. (R)-Methylmalonyl-CoA <=> (S)-Methylmalonyl-CoA (R02765, EC 5.1.99.1). Catalysed by methylmalonyl-CoA/ethylmalonyl-CoA epimerase: MCEE (105081055).
3) (R)-Methylmalonyl-CoA <=> Succinyl-CoA (R00833, EC 5.4.99.2). Catalysed by methylmalonyl-CoA mutase: MMUT (105083854).

Reaction sequence 2 (genes listed for only part of it)
1) D-Ribulose 1,5-bisphosphate => 2-Phosphoglycolate + 3-Phospho-D-glycerate. Reaction R03140. No gene is listed for this step.
2) 2-Phosphoglycolate => Glycolate. 2-Phosphoglycolate + H2O <=> Glycolate + Orthophosphate (R01334, EC 3.1.3.18). Catalysed by phosphoglycolate phosphatase: PGP (105064847).
3) Glycolate + Oxygen <=> Glyoxylate + Hydrogen peroxide (R00475, EC 1.1.3.15). Catalysed by (S)-2-hydroxy-acid oxidase: HAO1 (105082999), HAO2 (105079274).
4) Hydrogen peroxide => Oxygen. 2 Hydrogen peroxide <=> Oxygen + 2 H2O (R00009, EC 1.11.1.6). Catalysed by catalase: CAT (105076516).
5) From the product of step 3: Glyoxylate + L-Glutamate => 2-Oxoglutarate + Glycine. Glycine + 2-Oxoglutarate <=> Glyoxylate + L-Glutamate (R00372, EC 2.6.1.44). Catalysed by alanine-glyoxylate transaminase / serine-glyoxylate transaminase / serine-pyruvate transaminase: AGXT (105063532).
Alternative to step 5: Glyoxylate => Glycine. L-Alanine + Glyoxylate <=> Pyruvate + Glycine (R00369, EC 2.6.1.44). Catalysed by alanine-glyoxylate transaminase / serine-glyoxylate transaminase / serine-pyruvate transaminase: AGXT.
6) Glycine => L-Serine. 5,10-Methylenetetrahydrofolate + Glycine + H2O <=> Tetrahydrofolate + L-Serine (R00945, EC 2.1.2.1). Catalysed by glycine hydroxymethyltransferase: SHMT1 (105083517), SHMT2 (105062118).
7) L-Serine + Glyoxylate <=> Hydroxypyruvate + Glycine (R00588, EC 2.6.1.45). Catalysed by alanine-glyoxylate transaminase / serine-glyoxylate transaminase / serine-pyruvate transaminase: AGXT.
8) Hydroxypyruvate => D-Glycerate. D-Glycerate + NAD+ <=> Hydroxypyruvate + NADH + H+ (R01388, EC 1.1.1.81). Catalysed by glyoxylate/hydroxypyruvate reductase: GRHPR (105067357). Alternatively: D-Glycerate + NADP+ <=> Hydroxypyruvate + NADPH + H+ (R01392, EC 1.1.1.79, 1.1.1.81). Catalysed by glyoxylate/hydroxypyruvate reductase: GRHPR.
9) D-Glycerate => 3-Phospho-D-glycerate. Reaction R01514. No gene is listed for this step.
10) From the product of step 7: Glycine => Ammonia. Glycine + Tetrahydrofolate + NAD+ <=> 5,10-Methylenetetrahydrofolate + Ammonia + CO2 + NADH + H+ (R01221, EC 1.4.1.27). Catalysed by glycine cleavage system P protein (glycine dehydrogenase): GLDC (105073417); dihydrolipoyl dehydrogenase: DLD (105063013); glycine cleavage system T protein (aminomethyltransferase): AMT (105080258); glycine cleavage system H protein: GCSH (105078887), 105065743.

Reaction sequence 3 (genes listed for only part of it)
1) Acetyl-CoA + Oxaloacetate <=> Citrate. Citrate + CoA <=> Acetyl-CoA + H2O + Oxaloacetate (R00351, EC 2.3.3.1). Catalysed by citrate synthase: CS (105075889).
2) Citrate <=> cis-Aconitate. Citrate <=> cis-Aconitate + H2O (R01325, EC 4.2.1.3). Catalysed by aconitate hydratase: ACO1 (105078734), ACO2 (105073074).
3) cis-Aconitate <=> Isocitrate. Isocitrate <=> cis-Aconitate + H2O (R01900, EC 4.2.1.3). Catalysed by aconitate hydratase: ACO1, ACO2.
4) Isocitrate => Glyoxylate. Reaction R00479. No gene is listed for this step.
5) Acetyl-CoA + Glyoxylate => (S)-Malate. Reaction R00472 or R00473 then R10612. No gene is listed for this step.
6) (S)-Malate <=> Oxaloacetate. (S)-Malate + NAD+ <=> Oxaloacetate + NADH + H+ (R00342, EC 1.1.1.37). Catalysed by malate dehydrogenase: MDH1 (105066546); malate dehydrogenase: MDH2 (105082709).

Further reactions
Acetyl-CoA => Acetoacetyl-CoA. 2 Acetyl-CoA <=> CoA + Acetoacetyl-CoA (R00238, EC 2.3.1.9). Catalysed by acetyl-CoA C-acetyltransferase: ACAT2 (105077364), ACAT1 (105069025).
(2S)-Ethylmalonyl-CoA <=> (2R)-Ethylmalonyl-CoA (R09979, EC 5.1.99.1). Catalysed by methylmalonyl-CoA/ethylmalonyl-CoA epimerase: MCEE.
Glycolate <=> Glyoxylate. Glycolate + NADP+ <=> Glyoxylate + NADPH + H+ (R00465, EC 1.1.1.79). Catalysed by glyoxylate/hydroxypyruvate reductase: GRHPR.
L-Glutamate => L-Glutamine. ATP + L-Glutamate + Ammonia <=> ADP + Orthophosphate + L-Glutamine (R00253, EC 6.3.1.2). Catalysed by glutamine synthetase: GLUL (105068938).
Hydroxypyruvate <=> 2-Hydroxy-3-oxopropanoate (R01394, EC 5.3.1.22). Catalysed by hydroxypyruvate isomerase: HYI (105072713).
D-Glycerate => 2-Phospho-D-glycerate. D-Glycerate + ATP <=> 2-Phospho-D-glycerate + ADP (R08572, EC 2.7.1.165). Catalysed by glycerate 2-kinase: GLYCTK (105080301).
Acetate => Acetyl-CoA. ATP + Acetate + CoA <=> AMP + Diphosphate + Acetyl-CoA (R00235, EC 6.2.1.1). Catalysed by acetyl-CoA synthetase: ACSS1 (105083185), ACSS2 (105073533).
4-Hydroxy-2-oxoglutarate <=> Pyruvate + Glyoxylate (R00470, EC 4.1.3.16). Catalysed by 4-hydroxy-2-oxoglutarate aldolase: HOGA1 (105081776).
N-Formylderivatives => Formate. L-Formylkynurenine + H2O <=> Formate + L-Kynurenine (R01959, EC 3.5.1.9). Catalysed by arylformamidase: AFMID (105065600).

Compounds on the reference map, across all species
Oxygen; CO2; Ammonia; Pyruvate; Acetyl-CoA; L-Glutamate; 2-Oxoglutarate; Hydrogen peroxide; Acetate; Oxaloacetate; Glycine; Succinate; Glyoxylate; Formate; L-Glutamine; L-Serine; Succinyl-CoA; Propanoyl-CoA; Glycerone phosphate; Butanoyl-CoA; (S)-Malate; Citrate; Glycolate; Hydroxypyruvate; 3-Phospho-D-glycerate; Oxalate; D-Glycerate; Glycolaldehyde; Isocitrate; Oxalyl-CoA; Acetoacetyl-CoA; cis-Aconitate; meso-Tartaric acid; 2-Phospho-D-glycerate; (S)-Methylmalonyl-CoA; Formyl-CoA; Crotonoyl-CoA; Pentanoyl-CoA; (R,R)-Tartaric acid; Dihydroxyfumarate; 2-Phosphoglycolate; 4-Hydroxy-2-oxoglutarate; 2-Hydroxy-3-oxopropanoate; D-Ribulose 1,5-bisphosphate; (R)-Methylmalonyl-CoA; Ethylene glycol; Mesaconate; 3-Ethylmalate; 3-Oxalomalate; 3-Propylmalate; Formyl phosphate; 2-Hydroxy-3-oxoadipate; 2-Hydroxy-3-oxosuccinate; trans-2,3-Epoxysuccinate; (R)-3-Hydroxybutanoyl-CoA; L-threo-3-Methylaspartate; L-Malyl-CoA; L-erythro-3-Methylmalyl-CoA; 2-Methylfumaryl-CoA; N-Formylderivatives; (2S)-Ethylmalonyl-CoA; (2S)-Methylsuccinyl-CoA; (2R)-Ethylmalonyl-CoA; D-Ribulose 1-phosphate

Name of this pathway: Glyoxylate and dicarboxylate metabolism - Camelus bactrianus (Bactrian camel)
KEGG pathway cbai00630
Class: Metabolism > Carbohydrate metabolism

Modules complete in this genome
Propanoyl-CoA metabolism, propanoyl-CoA => succinyl-CoA (M00741)
Glycine cleavage system (M00621)

Related pathways
Glycolysis / Gluconeogenesis; Citrate cycle (TCA cycle); Pentose phosphate pathway; Ascorbate and aldarate metabolism; Fatty acid degradation; Purine metabolism; Alanine, aspartate and glutamate metabolism; Glycine, serine and threonine metabolism; Pyruvate metabolism; Vitamin B6 metabolism; Nitrogen metabolism
